Glyoxylate cycle in Komagataella pastoris

Class: Carbohydrate metabolism. Proteins placed by automatic annotation (unreviewed entries).

Sub-pathway: (S)-malate from isocitrate
Step 2 of 2: malate synthase (EC 2.3.3.9). Genes: ATY40_BA7503121 (A0A1B2JBS5)
  glyoxylate + acetyl-CoA + H2O = (S)-malate + CoA + H(+) [RHEA:18181]
